MapMan bin: Photosynthesis > photophosphorylation > chlororespiration > NADH dehydrogenase-like (NDH) complex > assembly and maintenance > assembly factor (PQL3)
Species: Tripterygium wilfordii
Database: MapMan bin assignment (PLAZA 5.0)
Identifier: 1.1.8.1.6.11
Parent bin: Photosynthesis > photophosphorylation > chlororespiration > NADH dehydrogenase-like (NDH) complex > assembly and maintenance

Genes assigned to this bin (1):
- TWI74G0094
